Valine, leucine and isoleucine degradation in Bowdeniella massiliensis
Subsystem of 2932264.3 (emmamglass/ProbioticsAndWomensHealth), a genome-scale metabolic model of Bowdeniella massiliensis. It holds 15 reactions and 12 genes.
The model file names no subsystems; reactions are grouped by the subsystem or pathway that their identifiers have in BiGG, VMH, KEGG or MetaCyc, so a group may be only a fragment of its pathway.
The model names genes by KEGG entries, such as cez:CBP52_00615. These are probably homologs, not this organism's own genes.

1. Propionyl-Coa Carboxylase, EC 6.4.1.3
   Propionyl-CoA + ATP + H2CO3 -> D-methylmalonyl-CoA + ADP + Phosphate + H+  (cytosol)
   Genes: cez:CBP52_00615 or bcv:Bcav_1137 or psni:NIBR502771_00100

2. (S)-3-Hydroxyisobutyryl-CoA hydro-lyase, EC 4.2.1.17
   Methacrylyl-CoA + H2O <-> (S)-3-Hydroxyisobutyryl-CoA  (cytosol)
   Genes: dex:HWD60_13890

3. Unsaturated Acyl-Coa Hydratase, EC 4.2.1.17
   2-methyl-3-hydroxy-butyryl-CoA <-> Tiglyl-CoA + H2O  (cytosol)
   Genes: dex:HWD60_13890

4. (S)-Methylmalonate semialdehyde:NAD+ oxidoreductase, EC 1.2.1.3
   3-Oxo-2-methylpropanoate + H2O + NAD <-> Methylmalonate + NADH + 2 H+  (cytosol)
   Genes: pfla:Pflav_012210 or sld:T261_0279

5. Isovaleryl-Coa Dehydrogenase, EC 1.3.8.4, 1.3.99.10, 1.3.99.3
   Isovaleryl-CoA + FAD <-> FADH2 + Dimethylacryloyl-CoA  (cytosol)
   Genes: fsl:EJO69_04790

6. Enoyl-Coa Hydratase, 3-Hydroxyisovaleryl-Coa Forming, EC 4.2.1.17
   Dimethylacryloyl-CoA + H2O <-> 3-Hydroxyisovaleryl-CoA  (cytosol)
   Genes: dex:HWD60_13890

7. Valine Transaminase, EC 2.6.1.42, 2.6.1.6
   L-Valine + 2-Oxoglutarate <-> L-Glutamate + 3-Methyl-2-oxobutanoate  (cytosol)
   Genes: fsl:EJO69_05475

8. Isoleucine Transaminase, EC 2.6.1.42
   L-Isoleucine + 2-Oxoglutarate <-> L-Glutamate + 3MOP  (cytosol)
   Genes: fsl:EJO69_05475

9. BRANCHED-CHAINAMINOTRANSFERLEU-RXN, EC 2.6.1.42, 2.6.1.6, 2.6.1.67
   L-Leucine + 2-Oxoglutarate <-> L-Glutamate + 4MOP  (cytosol)
   Genes: fsl:EJO69_05475

10. 3-methyl-2-oxobutanoate dehydrogenase, 4-Methyl-2-oxopentanoate transforming, EC 1.2.4.4
   TPP + 4MOP + H+ <-> 3-Methyl-1-hydroxybutyl-TPP + CO2  (cytosol)
   Genes: stq:Spith_2022 or tes:BW730_12035

11. 3-methyl-2-oxobutanoate dehydrogenase, 3-Methyl-2-oxopentanoate transforming, EC 1.2.4.4
   3MOP + TPP + H+ <-> 2-Methyl-1-hydroxybutyl-TPP + CO2  (cytosol)
   Genes: stq:Spith_2022 or tes:BW730_12035

12. 3-methyl-2-oxobutanoate dehydrogenase, EC 1.2.4.4
   TPP + H+ + 3-Methyl-2-oxobutanoate <-> CO2 + 2-Methyl-1-hydroxypropyl-TPP  (cytosol)
   Genes: stq:Spith_2022 or tes:BW730_12035

13. 3-methyl-2-oxobutanoate dehydrogenase, 2-Methyl-1-hydroxypropyl-ThPP transforming, EC 1.2.4.4
   2-Methyl-1-hydroxypropyl-TPP + Lipoamide <-> TPP + S-(2-Methylpropionyl)-dihydrolipoamide  (cytosol)
   Genes: stq:Spith_2022 or tes:BW730_12035

14. 3-Hydroxy-2-methylpropanoate:NAD+ oxidoreductase, EC 1.1.1.31, 1.1.1.35
   (2R)-3-hydroxy-2-methylpropanoate + NAD <-> (2S)-2-methyl-3-oxopropanoate + NADH + H+  (cytosol)
   Genes: cax:CATYP_09455 or ard:AXF14_06315

15. (S)-3-Hydroxy-3-Methylglutaryl-Coa Hydro-Lyase (Trans-3-Methylglutaconyl-Coa-Forming), EC 4.2.1.18
   HMG-CoA <-> 3-Methylglutaconyl-CoA + H2O  (cytosol)